Pathway: Pyruvate metabolism - Leptospira mgodei
KEGG pathway lmgo00620
Organism: Leptospira mgodei (Prokaryotes > Bacteria > Spirochaetota > Leptospira)
Projected from a reference pathway through KEGG orthologs, so not all of it need apply to this organism.
Only part of this genome's gene assignments is listed here.
Class: Metabolism > Carbohydrate metabolism

## Reactions
  Pyruvate + Thiamin diphosphate => 2-(alpha-Hydroxyethyl)thiamine diphosphate. Pyruvate + Thiamin diphosphate <=> 2-(alpha-Hydroxyethyl)thiamine diphosphate + CO2 (R00014, EC 1.2.4.1). Catalysed by pyruvate dehydrogenase E1 component subunit alpha: pdhA (AB3N62_07585); pyruvate dehydrogenase E1 component subunit beta: AB3N62_07580.
  2-(alpha-Hydroxyethyl)thiamine diphosphate + Enzyme N6-(lipoyl)lysine <=> [Dihydrolipoyllysine-residue acetyltransferase] S-acetyldihydrolipoyllysine + Thiamin diphosphate (R03270, EC 1.2.4.1). Catalysed by pyruvate dehydrogenase E1 component subunit alpha: pdhA; pyruvate dehydrogenase E1 component subunit beta: AB3N62_07580.
  Enzyme N6-(dihydrolipoyl)lysine <=> Enzyme N6-(lipoyl)lysine. Enzyme N6-(dihydrolipoyl)lysine + NAD+ <=> Enzyme N6-(lipoyl)lysine + NADH + H+ (R07618, EC 1.8.1.4). Catalysed by dihydrolipoyl dehydrogenase: lpdA (AB3N62_05085), lpdA (AB3N62_14790).
  Phosphoenolpyruvate => Pyruvate. ATP + Pyruvate <=> ADP + Phosphoenolpyruvate (R00200, EC 2.7.1.40). Catalysed by pyruvate kinase: pyk (AB3N62_03635), pyk (AB3N62_18735).
  Acetate <=> Acetyl adenylate. ATP + Acetate <=> Diphosphate + Acetyl adenylate (R00316, EC 6.2.1.1). Catalysed by acetyl-CoA synthetase: acs (AB3N62_17315).
  Acetyl adenylate <=> Acetyl-CoA. Acetyl adenylate + CoA <=> AMP + Acetyl-CoA (R00236, EC 6.2.1.1). Catalysed by acetyl-CoA synthetase: acs.
  Acetyl-CoA => Acetoacetyl-CoA. 2 Acetyl-CoA <=> CoA + Acetoacetyl-CoA (R00238, EC 2.3.1.9). Catalysed by acetyl-CoA C-acetyltransferase: AB3N62_17085.
  Oxaloacetate <=> Phosphoenolpyruvate. ATP + Oxaloacetate <=> ADP + Phosphoenolpyruvate + CO2 (R00341, EC 4.1.1.49). Catalysed by phosphoenolpyruvate carboxykinase (ATP): pckA (AB3N62_15165).
  Phosphoenolpyruvate => Pyruvate. Nucleoside triphosphate + Pyruvate <=> NDP + Phosphoenolpyruvate (R02320, EC 2.7.1.40). Catalysed by pyruvate kinase: pyk.
  (S)-Malate <=> Fumarate. (S)-Malate <=> Fumarate + H2O (R01082, EC 4.2.1.2). Catalysed by fumarate hydratase, class II: fumC (AB3N62_15730).
